One subsystem of EMBL GEMs Porphyrobacter cryptus DSM 12079, a genome-scale metabolic model of Porphyrobacter cryptus DSM 12079: 84 reactions and 16 genes.
The model file names no subsystems; reactions are grouped by the subsystem or pathway that their identifiers have in BiGG, VMH, KEGG or MetaCyc, so a group may be only a fragment of its pathway.

reaction | equation | compartment | EC | gene rule | PMID
2-Acyl-sn-glycero-3-phosphoethanolamine (n-C12:0) transporter via facilitated diffusion (periplasm) | 2-Acyl-sn-glycero-3-phosphoethanolamine (n-C12:0) [periplasm] => 2-Acyl-sn-glycero-3-phosphoethanolamine (n-C12:0) [cytosol] | several | - | - | -
2-Acyl-sn-glycero-3-phosphoethanolamine (n-C14:0) transporter via facilitated diffusion (periplasm) | 2-Acyl-sn-glycero-3-phosphoethanolamine (n-C14:0) [periplasm] => 2-Acyl-sn-glycero-3-phosphoethanolamine (n-C14:0) [cytosol] | several | - | - | -
2-Acyl-sn-glycero-3-phosphoethanolamine (n-C14:1) transporter via facilitated diffusion (periplasm) | 2-Acyl-sn-glycero-3-phosphoethanolamine (n-C14:1) [periplasm] => 2-Acyl-sn-glycero-3-phosphoethanolamine (n-C14:1) [cytosol] | several | - | - | -
2-Acyl-sn-glycero-3-phosphoethanolamine (n-C16:0) transporter via facilitated diffusion (periplasm) | 2-Acyl-sn-glycero-3-phosphoethanolamine (n-C16:0) [periplasm] => 2-Acyl-sn-glycero-3-phosphoethanolamine (n-C16:0) [cytosol] | several | - | - | -
2-Acyl-sn-glycero-3-phosphoethanolamine (n-C16:1) transporter via facilitated diffusion (periplasm) | 2-Acyl-sn-glycero-3-phosphoethanolamine (n-C16:1) [periplasm] => 2-Acyl-sn-glycero-3-phosphoethanolamine (n-C16:1) [cytosol] | several | - | - | -
2-Acyl-sn-glycero-3-phosphoethanolamine (n-C18:1) transporter via facilitated diffusion (periplasm) | 2-Acyl-sn-glycero-3-phosphoethanolamine (n-C18:1) [periplasm] => 2-Acyl-sn-glycero-3-phosphoethanolamine (n-C18:1) [cytosol] | several | - | - | -
2-Acyl-sn-glycero-3-phosphoglycerol (n-C12:0) transporter via facilitated diffusion (periplasm) | 2-Acyl-sn-glycero-3-phosphoglycerol (n-C12:0) [periplasm] => 2-Acyl-sn-glycero-3-phosphoglycerol (n-C12:0) [cytosol] | several | - | - | -
2-Acyl-sn-glycero-3-phosphoglycerol (n-C14:0) transporter via facilitated diffusion (periplasm) | 2-Acyl-sn-glycero-3-phosphoglycerol (n-C14:0) [periplasm] => 2-Acyl-sn-glycero-3-phosphoglycerol (n-C14:0) [cytosol] | several | - | - | -
2-Acyl-sn-glycero-3-phosphoglycerol (n-C14:1) transporter via facilitated diffusion (periplasm) | 2-Acyl-sn-glycero-3-phosphoglycerol (n-C14:1) [periplasm] => 2-Acyl-sn-glycero-3-phosphoglycerol (n-C14:1) [cytosol] | several | - | - | -
2-Acyl-sn-glycero-3-phosphoglycerol (n-C16:0) transporter via facilitated diffusion (periplasm) | 2-Acyl-sn-glycero-3-phosphoglycerol (n-C16:0) [periplasm] => 2-Acyl-sn-glycero-3-phosphoglycerol (n-C16:0) [cytosol] | several | - | - | -
2-Acyl-sn-glycero-3-phosphoglycerol (n-C16:1) transporter via facilitated diffusion (periplasm) | 2-Acyl-sn-glycero-3-phosphoglycerol (n-C16:1) [periplasm] => 2-Acyl-sn-glycero-3-phosphoglycerol (n-C16:1) [cytosol] | several | - | - | -
2-Acyl-sn-glycero-3-phosphoglycerol (n-C18:0) transporter via facilitated diffusion (periplasm) | 2-Acyl-sn-glycero-3-phosphoglycerol (n-C18:0) [periplasm] => 2-Acyl-sn-glycero-3-phosphoglycerol (n-C18:0) [cytosol] | several | - | - | -
2-Acyl-sn-glycero-3-phosphoglycerol (n-C18:1) transporter via facilitated diffusion (periplasm) | 2-Acyl-sn-glycero-3-phosphoglycerol (n-C18:1) [periplasm] => 2-Acyl-sn-glycero-3-phosphoglycerol (n-C18:1) [cytosol] | several | - | - | -
2DHGLCNkt tpp | H+ [periplasm] + 2-Dehydro-D-gluconate [periplasm] => H+ [cytosol] + 2-Dehydro-D-gluconate [cytosol] | several | - | - | -
4-hydroxybenzoaldehyde transport in via proton symport  (periplasm) | H+ [periplasm] + 4-Hydroxybenzaldehyde [periplasm] => H+ [cytosol] + 4-Hydroxybenzaldehyde [cytosol] | several | - | - | -
Arsenite transporter via sodium antiport (periplasm) | Arsenite [cytosol] + Sodium [periplasm] => Sodium [cytosol] + Arsenite [periplasm] | several | - | WP_027442847.1 | -
L-aspartate transport in via proton symport (periplasm) | L-Aspartate [periplasm] + H+ [periplasm] => L-Aspartate [cytosol] + H+ [cytosol] | several | - | WP_036857760.1 or WP_084625132.1 | -
Benzaldehyde transport in via proton symport (periplasm) | H+ [periplasm] + Benzaldehyde [periplasm] => H+ [cytosol] + Benzaldehyde [cytosol] | several | - | - | -
CO2 transporter via diffusion (periplasm) | CO2 [periplasm] <=> CO2 [cytosol] | several | - | none (spontaneous) | -
L-carnitine outward transport (H+ antiport) | L-Carnitine [periplasm] + H+ [periplasm] <=> L-Carnitine [cytosol] + H+ [cytosol] | several | - | WP_036858070.1 | -
Ethanol reversible transport via diffusion (periplasm) | Ethanol [periplasm] <=> Ethanol [cytosol] | several | - | none (spontaneous) | -
Fatty-acid--CoA ligase (isobutanoate transport via vectoral Co-A coupling) | ATP [cytosol] + CoA [cytosol] + H+ [periplasm] + Isobutyrate [periplasm] => AMP [cytosol] + H+ [cytosol] + Diphosphate [cytosol] + Isobutyryl-CoA [cytosol] | several | - | WP_027442117.1 | -
Fatty-acid--CoA ligase (butanoate transport via vectoral Co-A coupling) | ATP [cytosol] + CoA [cytosol] + Butyrate (n-C4:0) [periplasm] + H+ [periplasm] => AMP [cytosol] + Butanoyl-CoA [cytosol] + H+ [cytosol] + Diphosphate [cytosol] | several | - | WP_027442117.1 | -
Fatty-acid--CoA ligase (isovalerate transport via vectoral Co-A coupling) | ATP [cytosol] + CoA [cytosol] + H+ [periplasm] + 3-Methylbutanoic acid [periplasm] => AMP [cytosol] + H+ [cytosol] + Diphosphate [cytosol] + Isovaleryl-CoA [cytosol] | several | - | WP_027442117.1 | -
Iron (II) transport via ABC system (GTP) (periplasm) | GTP [cytosol] + H2O [cytosol] + Fe2+ [periplasm] => Fe2+ [cytosol] + GDP [cytosol] + H+ [cytosol] + Phosphate [cytosol] | several | - | WP_027441957.1 | -
Iron (III) transport via ABC system (GTP) (periplasm) | GTP [cytosol] + H2O [cytosol] + Fe3+ [periplasm] => Fe3+ [cytosol] + GDP [cytosol] + H+ [cytosol] + Phosphate [cytosol] | several | - | WP_027441957.1 | -
Enterochelin transport (secretion) | Enterochelin [cytosol] + H+ [periplasm] => H+ [cytosol] + Enterochelin [periplasm] | several | - | - | -
Formamide transport | Formamide [cytosol] <=> Formamide [periplasm] | several | - | - | -
Sn-glycerol-3-phosphocholine transport via ABC system (periplasm) | ATP [cytosol] + H2O [cytosol] + Sn-Glycero-3-phosphocholine [periplasm] => ADP [cytosol] + Sn-Glycero-3-phosphocholine [cytosol] + H+ [cytosol] + Phosphate [cytosol] | several | - | - | -
D-galacturonate transport via proton symport, reversible (periplasm) | D-Galacturonate [periplasm] + H+ [periplasm] <=> D-Galacturonate [cytosol] + H+ [cytosol] | several | - | WP_027441980.1 | -
D-glucose transport in via proton symport (periplasm) | D-Glucose [periplasm] + H+ [periplasm] => D-Glucose [cytosol] + H+ [cytosol] | several | - | WP_027444139.1 | -
D-glucuronate transport via proton symport, reversible (periplasm) | D-Glucuronate [periplasm] + H+ [periplasm] <=> D-Glucuronate [cytosol] + H+ [cytosol] | several | - | WP_027441980.1 | -
L-glutamate transport via proton symport, reversible (periplasm) | L-Glutamate [periplasm] + H+ [periplasm] <=> L-Glutamate [cytosol] + H+ [cytosol] | several | - | WP_036857760.1 or WP_084625132.1 | -
Glycerol-3-phosphate : phosphate antiporter (periplasm) | Phosphate [cytosol] + Glycerol 3-phosphate [periplasm] => Glycerol 3-phosphate [cytosol] + Phosphate [periplasm] | several | - | - | -
Glycerol transport via channel (periplasm) | Glycerol [cytosol] <=> Glycerol [periplasm] | several | - | none (spontaneous) | -
H2O transport via diffusion (periplasm) | H2O [periplasm] <=> H2O [cytosol] | several | - | WP_027444034.1 (can also be spontaneous) | -
H2s transport (periplasm) | Hydrogen sulfide [cytosol] => Hydrogen sulfide [periplasm] | several | - | none (spontaneous) | -
Hexanoate transport via proton symport, reversible (periplasm) | H+ [periplasm] + Hexanoate (n-C6:0) [periplasm] <=> H+ [cytosol] + Hexanoate (n-C6:0) [cytosol] | several | - | - | -
Methanol reversible transport via diffusion (periplasm) | Methanol [periplasm] <=> Methanol [cytosol] | several | - | none (spontaneous) | -
Oxalate:Formate antiporter (periplasm) | Formate [cytosol] + Oxalate [periplasm] <=> Oxalate [cytosol] + Formate [periplasm] | several | - | - | -
Phosphatidate transport via ABC system (n-C12:0, periplasm) | ATP [cytosol] + H2O [cytosol] + 1,2-didodecanoyl-sn-glycerol 3-phosphate [cytosol] => ADP [cytosol] + H+ [cytosol] + Phosphate [cytosol] + 1,2-didodecanoyl-sn-glycerol 3-phosphate [periplasm] | several | - | WP_027443964.1 | -
Phosphatidate transport via ABC system (n-C14:0, periplasm) | ATP [cytosol] + H2O [cytosol] + 1,2-ditetradecanoyl-sn-glycerol 3-phosphate [cytosol] => ADP [cytosol] + H+ [cytosol] + Phosphate [cytosol] + 1,2-ditetradecanoyl-sn-glycerol 3-phosphate [periplasm] | several | - | WP_027443964.1 | -
Phosphatidate transport via ABC system (n-C14:1, periplasm) | ATP [cytosol] + H2O [cytosol] + 1,2-ditetradec-7-enoyl-sn-glycerol 3-phosphate [cytosol] => ADP [cytosol] + H+ [cytosol] + Phosphate [cytosol] + 1,2-ditetradec-7-enoyl-sn-glycerol 3-phosphate [periplasm] | several | - | WP_027443964.1 | -
Phosphatidate transport via ABC system (n-C16:0, periplasm) | ATP [cytosol] + H2O [cytosol] + 1,2-dihexadecanoyl-sn-glycerol 3-phosphate [cytosol] => ADP [cytosol] + H+ [cytosol] + Phosphate [cytosol] + 1,2-dihexadecanoyl-sn-glycerol 3-phosphate [periplasm] | several | - | WP_027443964.1 | -
Phosphatidate transport via ABC system (n-C16:1, periplasm) | ATP [cytosol] + H2O [cytosol] + 1,2-dihexadec-9-enoyl-sn-glycerol 3-phosphate [cytosol] => ADP [cytosol] + H+ [cytosol] + Phosphate [cytosol] + 1,2-dihexadec-9-enoyl-sn-glycerol 3-phosphate [periplasm] | several | - | WP_027443964.1 | -
Phosphatidate transport via ABC system (n-C18:0, periplasm) | ATP [cytosol] + H2O [cytosol] + 1,2-dioctadecanoyl-sn-glycerol 3-phosphate [cytosol] => ADP [cytosol] + H+ [cytosol] + Phosphate [cytosol] + 1,2-dioctadecanoyl-sn-glycerol 3-phosphate [periplasm] | several | - | WP_027443964.1 | -
Phosphatidate transport via ABC system (n-C18:1, periplasm) | ATP [cytosol] + H2O [cytosol] + 1,2-dioctadec-11-enoyl-sn-glycerol 3-phosphate [cytosol] => ADP [cytosol] + H+ [cytosol] + Phosphate [cytosol] + 1,2-dioctadec-11-enoyl-sn-glycerol 3-phosphate [periplasm] | several | - | WP_027443964.1 | -
Phosphatidylethanolamine transport via ABC system (n-C12:0, periplasm) | ATP [cytosol] + H2O [cytosol] + Phosphatidylethanolamine (didodecanoyl, n-C12:0) [cytosol] => ADP [cytosol] + H+ [cytosol] + Phosphate [cytosol] + Phosphatidylethanolamine (didodecanoyl, n-C12:0) [periplasm] | several | - | WP_027443964.1 | -
Phosphatidylethanolamine transport via ABC system (n-C14:0, periplasm) | ATP [cytosol] + H2O [cytosol] + Phosphatidylethanolamine (ditetradecanoyl, n-C14:0) [cytosol] => ADP [cytosol] + H+ [cytosol] + Phosphate [cytosol] + Phosphatidylethanolamine (ditetradecanoyl, n-C14:0) [periplasm] | several | - | WP_027443964.1 | -
Phosphatidylethanolamine transport via ABC system (n-C14:1, periplasm) | ATP [cytosol] + H2O [cytosol] + Phosphatidylethanolamine (ditetradec-7-enoyl, n-C14:1) [cytosol] => ADP [cytosol] + H+ [cytosol] + Phosphate [cytosol] + Phosphatidylethanolamine (ditetradec-7-enoyl, n-C14:1) [periplasm] | several | - | WP_027443964.1 | -
Phosphatidylethanolamine transport via ABC system (n-C16:0, periplasm) | ATP [cytosol] + H2O [cytosol] + Phosphatidylethanolamine (dihexadecanoyl, n-C16:0) [cytosol] => ADP [cytosol] + H+ [cytosol] + Phosphate [cytosol] + Phosphatidylethanolamine (dihexadecanoyl, n-C16:0) [periplasm] | several | - | WP_027443964.1 | -
Phosphatidylethanolamine transport via ABC system (n-C16:1, periplasm) | ATP [cytosol] + H2O [cytosol] + Phosphatidylethanolamine (dihexadec-9enoyl, n-C16:1) [cytosol] => ADP [cytosol] + H+ [cytosol] + Phosphate [cytosol] + Phosphatidylethanolamine (dihexadec-9enoyl, n-C16:1) [periplasm] | several | - | WP_027443964.1 | -
Phosphatidylethanolamine transport via ABC system (n-C18:0, periplasm) | ATP [cytosol] + H2O [cytosol] + Phosphatidylethanolamine (dioctadecanoyl, n-C18:0) [cytosol] => ADP [cytosol] + H+ [cytosol] + Phosphate [cytosol] + Phosphatidylethanolamine (dioctadecanoyl, n-C18:0) [periplasm] | several | - | WP_027443964.1 | -
Phosphatidylethanolamine transport via ABC system (n-C18:1, periplasm) | ATP [cytosol] + H2O [cytosol] + Phosphatidylethanolamine (dioctadec-11-enoyl, n-C18:1) [cytosol] => ADP [cytosol] + H+ [cytosol] + Phosphate [cytosol] + Phosphatidylethanolamine (dioctadec-11-enoyl, n-C18:1) [periplasm] | several | - | WP_027443964.1 | -
Phosphatidylglycerol transport via ABC system (n-C12:0, periplasm) | ATP [cytosol] + H2O [cytosol] + Phosphatidylglycerol (didodecanoyl, n-C12:0) [cytosol] => ADP [cytosol] + H+ [cytosol] + Phosphate [cytosol] + Phosphatidylglycerol (didodecanoyl, n-C12:0) [periplasm] | several | - | WP_027443964.1 | -
Phosphatidylglycerol transport via ABC system (n-C14:0, periplasm) | ATP [cytosol] + H2O [cytosol] + Phosphatidylglycerol (ditetradecanoyl, n-C14:0) [cytosol] => ADP [cytosol] + H+ [cytosol] + Phosphate [cytosol] + Phosphatidylglycerol (ditetradecanoyl, n-C14:0) [periplasm] | several | - | WP_027443964.1 | -
Phosphatidylglycerol transport via ABC system (n-C14:1, periplasm) | ATP [cytosol] + H2O [cytosol] + Phosphatidylglycerol (ditetradec-7-enoyl, n-C14:1) [cytosol] => ADP [cytosol] + H+ [cytosol] + Phosphate [cytosol] + Phosphatidylglycerol (ditetradec-7-enoyl, n-C14:1) [periplasm] | several | - | WP_027443964.1 | -
Phosphatidylglycerol transport via ABC system (n-C16:0, periplasm) | ATP [cytosol] + H2O [cytosol] + Phosphatidylglycerol (dihexadecanoyl, n-C16:0) [cytosol] => ADP [cytosol] + H+ [cytosol] + Phosphate [cytosol] + Phosphatidylglycerol (dihexadecanoyl, n-C16:0) [periplasm] | several | - | WP_027443964.1 | -
Phosphatidylglycerol transport via ABC system (n-C16:1, periplasm) | ATP [cytosol] + H2O [cytosol] + Phosphatidylglycerol (dihexadec-9-enoyl, n-C16:1) [cytosol] => ADP [cytosol] + H+ [cytosol] + Phosphate [cytosol] + Phosphatidylglycerol (dihexadec-9-enoyl, n-C16:1) [periplasm] | several | - | WP_027443964.1 | -
Phosphatidylglycerol transport via ABC system (n-C18:0, periplasm) | ATP [cytosol] + H2O [cytosol] + Phosphatidylglycerol (dioctadecanoyl, n-C18:0) [cytosol] => ADP [cytosol] + H+ [cytosol] + Phosphate [cytosol] + Phosphatidylglycerol (dioctadecanoyl, n-C18:0) [periplasm] | several | - | WP_027443964.1 | -
Phosphatidylglycerol transport via ABC system (n-C18:1, periplasm) | ATP [cytosol] + H2O [cytosol] + Phosphatidylglycerol (dioctadec-11-enoyl, n-C18:1) [cytosol] => ADP [cytosol] + H+ [cytosol] + Phosphate [cytosol] + Phosphatidylglycerol (dioctadec-11-enoyl, n-C18:1) [periplasm] | several | - | WP_027443964.1 | -
Phosphatidylglycerophosphate transport via ABC system (n-C12:0, periplasm) | ATP [cytosol] + H2O [cytosol] + Phosphatidylglycerophosphate (didodecanoyl, n-C12:0) [cytosol] => ADP [cytosol] + H+ [cytosol] + Phosphate [cytosol] + Phosphatidylglycerophosphate (didodecanoyl, n-C12:0) [periplasm] | several | - | WP_027443964.1 | -
Phosphatidylglycerophosphate transport via ABC system (n-C14:0, periplasm) | ATP [cytosol] + H2O [cytosol] + Phosphatidylglycerophosphate (ditetradecanoyl, n-C14:0) [cytosol] => ADP [cytosol] + H+ [cytosol] + Phosphate [cytosol] + Phosphatidylglycerophosphate (ditetradecanoyl, n-C14:0) [periplasm] | several | - | WP_027443964.1 | -
Phosphatidylglycerophosphate transport via ABC system (n-C14:1, periplasm) | ATP [cytosol] + H2O [cytosol] + Phosphatidylglycerophosphate (ditetradec-7-enoyl, n-C14:1) [cytosol] => ADP [cytosol] + H+ [cytosol] + Phosphate [cytosol] + Phosphatidylglycerophosphate (ditetradec-7-enoyl, n-C14:1) [periplasm] | several | - | WP_027443964.1 | -
Phosphatidylglycerophosphate transport via ABC system (n-C16:0, periplasm) | ATP [cytosol] + H2O [cytosol] + Phosphatidylglycerophosphate (dihexadecanoyl, n-C16:0) [cytosol] => ADP [cytosol] + H+ [cytosol] + Phosphate [cytosol] + Phosphatidylglycerophosphate (dihexadecanoyl, n-C16:0) [periplasm] | several | - | WP_027443964.1 | -
Phosphatidylglycerophosphate transport via ABC system (n-C16:1, periplasm) | ATP [cytosol] + H2O [cytosol] + Phosphatidylglycerophosphate (dihexadec-9-enoyl, n-C16:1) [cytosol] => ADP [cytosol] + H+ [cytosol] + Phosphate [cytosol] + Phosphatidylglycerophosphate (dihexadec-9-enoyl, n-C16:1) [periplasm] | several | - | WP_027443964.1 | -
Phosphatidylglycerophosphate transport via ABC system (n-C18:0, periplasm) | ATP [cytosol] + H2O [cytosol] + Phosphatidylglycerophosphate (dioctadecanoyl, n-C18:0) [cytosol] => ADP [cytosol] + H+ [cytosol] + Phosphate [cytosol] + Phosphatidylglycerophosphate (dioctadecanoyl, n-C18:0) [periplasm] | several | - | WP_027443964.1 | -
Phosphatidylglycerophosphate transport via ABC system (n-C18:1, periplasm) | ATP [cytosol] + H2O [cytosol] + Phosphatidylglycerophosphate (dioctadec-11-enoyl, n-C18:1) [cytosol] => ADP [cytosol] + H+ [cytosol] + Phosphate [cytosol] + Phosphatidylglycerophosphate (dioctadec-11-enoyl, n-C18:1) [periplasm] | several | - | WP_027443964.1 | -
Inorganic diphosphatase (one proton translocation) (periplasm) | H2O [cytosol] + Diphosphate [cytosol] => 2 Phosphate [cytosol] + H+ [periplasm] | several | 3.6.1.1 | WP_027442759.1 | -
Na+/Propionate symporter (periplasm) | Sodium [periplasm] + Propionate (n-C3:0) [periplasm] => Sodium [cytosol] + Propionate (n-C3:0) [cytosol] | several | - | - | -
L-Prolinylglycine (Pro-Gly) transport via ABC system (periplasm) | ATP [cytosol] + H2O [cytosol] + L-Prolinylglycine [periplasm] => ADP [cytosol] + H+ [cytosol] + Phosphate [cytosol] + L-Prolinylglycine [cytosol] | several | - | - | -
L-proline reversible transport via proton symport (periplasm) | H+ [periplasm] + L-Proline [periplasm] <=> H+ [cytosol] + L-Proline [cytosol] | several | - | WP_036858070.1 | -
Na+/Proline-L symporter (periplasm) | Sodium [periplasm] + L-Proline [periplasm] => Sodium [cytosol] + L-Proline [cytosol] | several | - | WP_027443593.1 | -
Shikimate transport in via proton symport (periplasm) | H+ [periplasm] + Shikimate [periplasm] => H+ [cytosol] + Shikimate [cytosol] | several | - | WP_027442008.1 or WP_036858070.1 | -
L-threonine efflux transport via proton antiport (periplasm) | L-Threonine [cytosol] + H+ [periplasm] => H+ [cytosol] + L-Threonine [periplasm] | several | - | WP_027443980.1 | -
UHBZ1t LPAREN pp RPAREN | H+ [periplasm] + 4-Hydroxybenzoate [periplasm] <=> 4-Hydroxybenzoate [cytosol] + H+ [cytosol] | several | - | - | -
Arsenate reversible transport via symport (periplasm) | H+ [periplasm] + Arsenate [periplasm] <=> Arsenate [cytosol] + H+ [cytosol] | several | - | - | -
Arsenate transporter via sodium antiport (periplasm) | Arsenate [cytosol] + Sodium [periplasm] => Sodium [cytosol] + Arsenate [periplasm] | several | - | WP_027442847.1 | -
D-carnitine outward transport (H+ antiport) | D-Carnitine [periplasm] + H+ [periplasm] <=> D-Carnitine [cytosol] + H+ [cytosol] | several | - | WP_036858070.1 | -
L-carnitine/D-carnitine antiporter (periplasm) | D-Carnitine [cytosol] + L-Carnitine [periplasm] => L-Carnitine [cytosol] + D-Carnitine [periplasm] | several | - | - | -
D-arabinose transport via proton symport (periplasm) | H+ [periplasm] + D Arabinose [periplasm] => H+ [cytosol] + D Arabinose [cytosol] | several | - | - | -
D-arabinose transport via proton antiport (periplasm) | H+ [periplasm] + D Arabinose [cytosol] => H+ [cytosol] + D Arabinose [periplasm] | several | - | WP_051221265.1 | -
Melibiose transport in via symport (periplasm) | H+ [periplasm] + Melibiose [periplasm] => H+ [cytosol] + Melibiose [cytosol] | several | - | WP_051220900.1 | -
Melibiose transport in via antiport (periplasm) | Melibiose [cytosol] + H+ [periplasm] => H+ [cytosol] + Melibiose [periplasm] | several | - | - | -

Subsystem: Transport, Inner Membrane